Protein biosynthesis > translation elongation
Gossypium hirsutum, MapMan bin assignment (PLAZA 5.0)

Identifier: 17.5
Parent bin: Protein biosynthesis
Child terms with annotated genes: Protein biosynthesis > translation elongation > eEF1 aminoacyl-tRNA binding factor activity (35); Protein biosynthesis > translation elongation > eEF2 mRNA-translocation factor activity (25); Protein biosynthesis > translation elongation > eEF5 poly-P/G elongation factor activity (26)

Protein biosynthesis > translation elongation > eEF1 aminoacyl-tRNA binding factor activity (35):
- Gohir.A01G109200
- Gohir.A01G216500
- Gohir.A04G076200
- Gohir.A04G076400
- Gohir.A04G076500
- Gohir.A05G071900
- Gohir.A05G344600
- Gohir.A05G345800
- Gohir.A06G178300
- Gohir.A07G116800
- Gohir.A08G193100
- Gohir.A10G207701
- Gohir.A12G044800
- Gohir.A12G045000
- Gohir.A12G076800
- Gohir.A12G188900
- Gohir.A13G220400
- Gohir.D01G096000
- Gohir.D01G205300
- Gohir.D04G083100
- Gohir.D04G084900
- Gohir.D04G115300
- Gohir.D04G115400
- Gohir.D04G115500
- Gohir.D05G074700
- Gohir.D06G174700
- Gohir.D07G121200
- Gohir.D08G211100
- Gohir.D10G215600
- Gohir.D10G215800
- Gohir.D12G043800
- Gohir.D12G043900
- Gohir.D12G075100
- Gohir.D12G191232
- Gohir.D13G224400

Protein biosynthesis > translation elongation > eEF2 mRNA-translocation factor activity (25):
- Gohir.A01G039500
- Gohir.A01G200400
- Gohir.A03G078312
- Gohir.A03G210100
- Gohir.A04G048000
- Gohir.A04G055300
- Gohir.A08G010500
- Gohir.A09G171200
- Gohir.A09G176200
- Gohir.A11G246900
- Gohir.A11G291400
- Gohir.A13G037000
- Gohir.A13G152900
- Gohir.D01G027300
- Gohir.D01G190500
- Gohir.D02G092000
- Gohir.D02G231700
- Gohir.D05G331900
- Gohir.D08G020900
- Gohir.D09G166900
- Gohir.D09G171900
- Gohir.D11G257100
- Gohir.D11G301200
- Gohir.D13G035300
- Gohir.D13G157200

Protein biosynthesis > translation elongation > eEF5 poly-P/G elongation factor activity (26):
Gohir.A03G068000, Gohir.A03G102900, Gohir.A07G070000, Gohir.A07G211100, Gohir.A09G242900, Gohir.A10G194500, Gohir.A10G194600, Gohir.A11G032600, Gohir.A12G162900, Gohir.A12G179900, Gohir.D02G128100, Gohir.D03G094500, Gohir.D03G163950, Gohir.D04G088916, Gohir.D05G037550, Gohir.D07G074600, Gohir.D07G093866, Gohir.D07G136750, Gohir.D07G217100, Gohir.D09G243600, Gohir.D10G201600, Gohir.D10G201700, Gohir.D11G035900, Gohir.D12G122933, Gohir.D12G166000,
Gohir.D12G182600
